Organism: Companilactobacillus pabuli. Proteins placed by automatic annotation (unreviewed entries).

Sub-pathway: N(2)-acetyl-L-ornithine from L-glutamate
Step 1 of 4: amino-acid N-acetyltransferase (EC 2.3.1.1); glutamate N-acetyltransferase (EC 2.3.1.35). Genes: argJ (G6534_09805, A0A7L7L005)
  L-glutamate + acetyl-CoA = N-acetyl-L-glutamate + CoA + H(+) [RHEA:24292]
  N(2)-acetyl-L-ornithine + L-glutamate = N-acetyl-L-glutamate + L-ornithine [RHEA:15349]
Step 2 of 4: acetylglutamate kinase (EC 2.7.2.8). Genes: argB (G6534_09800, A0A7L7KYR2)
  N-acetyl-L-glutamate + ATP = N-acetyl-L-glutamyl 5-phosphate + ADP [RHEA:14629]
Step 3 of 4: N-acetyl-gamma-glutamyl-phosphate reductase (EC 1.2.1.38). Genes: argC (G6534_09810, A0A7L7KYN7)
  N-acetyl-L-glutamate 5-semialdehyde + phosphate + NADP(+) = N-acetyl-L-glutamyl 5-phosphate + NADPH + H(+) [RHEA:21588]
Step 4 of 4: acetylornithine transaminase (EC 2.6.1.11). Genes: argD (G6534_09795, A0A7L7L0M9)
  N(2)-acetyl-L-ornithine + 2-oxoglutarate = N-acetyl-L-glutamate 5-semialdehyde + L-glutamate [RHEA:18049]

Sub-pathway: carbamoyl phosphate from bicarbonate
Step 1 of 1: carbamoyl-phosphate synthase (glutamine-hydrolyzing) (EC 6.3.5.5). Genes: carA (G6534_11750, A0A7L7L0G9)
  hydrogencarbonate + L-glutamine + 2 ATP + H2O = carbamoyl phosphate + L-glutamate + 2 ADP + phosphate + 2 H(+) [RHEA:18633]
  L-glutamine + H2O = L-glutamate + NH4(+) [RHEA:15889]
Step 1 of 1: carbamoyl-phosphate synthase (glutamine-hydrolyzing) (EC 6.3.5.5); carbamoyl-phosphate synthase (ammonia) (EC 6.3.4.16). Genes: carB (G6534_11755, A0A7L7KZW5)
  hydrogencarbonate + L-glutamine + 2 ATP + H2O = carbamoyl phosphate + L-glutamate + 2 ADP + phosphate + 2 H(+) [RHEA:18633]
  hydrogencarbonate + NH4(+) + 2 ATP = carbamoyl phosphate + 2 ADP + phosphate + 2 H(+) [RHEA:18029]

Sub-pathway: L-arginine from L-ornithine and carbamoyl phosphate
Step 2 of 3: argininosuccinate synthase (EC 6.3.4.5). Genes: argG (G6534_00120, A0A7L7KTP2)
  L-citrulline + L-aspartate + ATP = 2-(N(omega)-L-arginino)succinate + AMP + diphosphate + H(+) [RHEA:10932]
Step 3 of 3: argininosuccinate lyase (EC 4.3.2.1). Genes: argH (G6534_00125, A0A7L7KVY1)
  2-(N(omega)-L-arginino)succinate = fumarate + L-arginine [RHEA:24020]

Pathway: L-arginine biosynthesis (amino-acid biosynthesis) in Companilactobacillus pabuli.
